UDP-N-acetyl-alpha-D-glucosamine biosynthesis in Candidatus Thiodiazotropha endoloripes

Class: Nucleotide-sugar biosynthesis. Proteins placed by automatic annotation (unreviewed entries).

Sub-pathway: UDP-N-acetyl-alpha-D-glucosamine from N-acetyl-alpha-D-glucosamine 1-phosphate
Step 1 of 1: UDP-N-acetylglucosamine diphosphorylase (EC 2.7.7.23); glucosamine-1-phosphate N-acetyltransferase (EC 2.3.1.157). Genes: glmU (A3196_04280, A0A1E2UMV0)
  N-acetyl-alpha-D-glucosamine 1-phosphate + UTP + H(+) = UDP-N-acetyl-alpha-D-glucosamine + diphosphate [RHEA:13509]
  alpha-D-glucosamine 1-phosphate + acetyl-CoA = N-acetyl-alpha-D-glucosamine 1-phosphate + CoA + H(+) [RHEA:13725]
